Murein Recycling in Devosia lucknowensis L15
Subsystem of EMBL GEMs Devosia lucknowensis L15, a genome-scale metabolic model of Devosia lucknowensis L15. It holds 18 reactions and 18 genes.
The model file names no subsystems; reactions are grouped by the subsystem or pathway that their identifiers have in BiGG, VMH, KEGG or MetaCyc, so a group may be only a fragment of its pathway.

1. Murein L,D-endopeptidase (murein3px3p) (periplasm) (MLDEP1pp)
   H2O + Two disacharide linked murein units, tripeptide crosslinked tripeptide (A2pm->A2pm) (middle of chain) => Two linked disacharide tripeptide murein units (uncrosslinked, middle of chain)  (periplasm)
   Genes: WP_086469302.1 or WP_086470049.1 or WP_086470050.1 or WP_086471480.1 or WP_086471892.1

2. Murein lytic transglycosylase (murein3p3p) (periplasm) (MLTGY3pp)
   Two linked disacharide tripeptide murein units (uncrosslinked, middle of chain) => 2 N-Acetyl-D-glucosamine(anhydrous)N-Acetylmuramyl-tripeptide  (periplasm)
   Genes: WP_086470724.1 or WP_086471216.1

3. N-Acetyl-D-glucosamine(anhydrous)N-Acetylmuramyl-tripeptide amidase (periplasm) (AGM3PApp)
   N-Acetyl-D-glucosamine(anhydrous)N-Acetylmuramyl-tripeptide + H2O => L-alanine-D-glutamate-meso-2,6-diaminoheptanedioate + N-Acetyl-D-glucosamine(anhydrous)N-Acetylmuramic acid  (periplasm)
   Genes: WP_086469487.1

4. Tripeptide (LalaDgluMdap) transport via ABC system (periplasm) (3PEPTabcpp)
   ATP [cytosol] + H2O [cytosol] + L-alanine-D-glutamate-meso-2,6-diaminoheptanedioate [periplasm] => L-alanine-D-glutamate-meso-2,6-diaminoheptanedioate [cytosol] + ADP [cytosol] + H+ [cytosol] + Phosphate [cytosol]
   Genes: WP_086470634.1 and WP_086470635.1 and WP_086470636.1 and WP_086470637.1 and WP_086470934.1

5. L-alanyl-gamma-D-glutamyl-meso-diaminopimelate hydrolase (LADGMDH)
   L-alanine-D-glutamate-meso-2,6-diaminoheptanedioate + H2O => Meso-2,6-Diaminoheptanedioate + L-alanine-D-glutamate  (cytosol)

6. L-alanyl-gamma-glutamate epimerase (ALAGLUE), EC 5.1.1.20
   L-alanine-D-glutamate <=> L-alanine-L-glutamate  (cytosol)
   Genes: WP_086471037.1

7. L-alanyl-gamma-L-glutamate peptidase (LALGP), EC 3.4.13.18
   L-alanine-L-glutamate + H2O => L-Alanine + L-Glutamate  (cytosol)

8. UDP-N-acetylmuramate:L-alanyl-gamma-D-glutamyl-meso-diaminopimelate ligase (UM3PL)
   L-alanine-D-glutamate-meso-2,6-diaminoheptanedioate + ATP + UDP-N-acetylmuramate => ADP + H+ + Phosphate + UDP-N-acetylmuramoyl-L-alanyl-D-gamma-glutamyl-meso-2,6-diaminopimelate  (cytosol)

9. GlcNAc-anhMurNAc transport in via proton symport (periplasm) (AGMt2pp)
   N-Acetyl-D-glucosamine(anhydrous)N-Acetylmuramic acid [periplasm] + H+ [periplasm] => N-Acetyl-D-glucosamine(anhydrous)N-Acetylmuramic acid [cytosol] + H+ [cytosol]

10. N-Acetyl-D-glucosamine(anhydrous)N-Acetylmuramyl beta -1,4-N-acetylglucosaminidase (AGMH)
   N-Acetyl-D-glucosamine(anhydrous)N-Acetylmuramic acid + H2O => N-Acetyl-D-glucosamine + 1,6-anhydrous-N-Acetylmuramate  (cytosol)
   Genes: WP_086469851.1 or WP_086471032.1

11. N-acetylglucosamine kinase (ACGAMK), EC 2.7.1.59
   N-Acetyl-D-glucosamine + ATP => N-Acetyl-D-glucosamine 6-phosphate + ADP + H+  (cytosol)
   Genes: WP_086471948.1

12. 1,6-anhydrous-N-Acetylmuramate kinase (ANHMK)
   1,6-anhydrous-N-Acetylmuramate + ATP + H2O => N-acetylmuramate 6-phosphate + ADP + H+  (cytosol)
   Genes: WP_086471953.1

13. Murein L,D-endopeptidase (murein5px3p) (periplasm) (MLDEP2pp)
   H2O + Two disacharide linked murein units, pentapeptide corsslinked tripeptide (A2pm->A2pm) (middle of chain) => Two linked disacharide pentapeptide and tripeptide murein units (uncrosslinked, middle of chain)  (periplasm)
   Genes: WP_086469302.1 or WP_086470049.1 or WP_086470050.1 or WP_086471480.1 or WP_086471892.1

14. Murein lytic transglycosylase (murein4p4p) (periplasm) (MLTGY1pp)
   Two linked disacharide tetrapeptide murein units (uncrosslinked, middle of chain) => 2 N-Acetyl-D-glucosamine(anhydrous)N-Acetylmuramyl-tetrapeptide  (periplasm)
   Genes: WP_086470724.1 or WP_086471216.1

15. N-Acetyl-D-glucosamine(anhydrous)N-Acetylmuramyl-tetrapeptide amidase (periplasm) (AGM4PApp)
   N-Acetyl-D-glucosamine(anhydrous)N-Acetylmuramyl-tetrapeptide + H2O => L-alanine-D-glutamate-meso-2,6-diaminoheptanedioate-D-alanine + N-Acetyl-D-glucosamine(anhydrous)N-Acetylmuramic acid  (periplasm)
   Genes: WP_086469487.1

16. Tetrapeptide (LalaDgluMdapDala) transport via ABC system (periplasm) (4PEPTabcpp)
   ATP [cytosol] + H2O [cytosol] + L-alanine-D-glutamate-meso-2,6-diaminoheptanedioate-D-alanine [periplasm] => L-alanine-D-glutamate-meso-2,6-diaminoheptanedioate-D-alanine [cytosol] + ADP [cytosol] + H+ [cytosol] + Phosphate [cytosol]
   Genes: WP_086470634.1 and WP_086470635.1 and WP_086470636.1 and WP_086470637.1 and WP_086470934.1

17. Tetrapeptide L,D-carboxypeptidase (4PCP)
   L-alanine-D-glutamate-meso-2,6-diaminoheptanedioate-D-alanine + H2O => L-alanine-D-glutamate-meso-2,6-diaminoheptanedioate + D-Alanine  (cytosol)

18. Murein lytic transglycosylase (murein4p3p) (periplasm) (MLTGY2pp)
   Two linked disacharide tetrapeptide and tripeptide murein units (uncrosslinked, middle of chain) => N-Acetyl-D-glucosamine(anhydrous)N-Acetylmuramyl-tripeptide + N-Acetyl-D-glucosamine(anhydrous)N-Acetylmuramyl-tetrapeptide  (periplasm)
   Genes: WP_086470724.1 or WP_086471216.1

Genes: WP_086470634.1, WP_086470635.1, WP_086470636.1, WP_086470637.1, WP_086470934.1, WP_086471948.1, WP_086469487.1, WP_086469851.1, WP_086471032.1, WP_086471037.1, WP_086471953.1, WP_086469302.1, WP_086470049.1, WP_086470050.1, WP_086471480.1, WP_086471892.1, WP_086470724.1, WP_086471216.1